Trehalose biosynthesis in Halodesulfovibrio marinisediminis DSM 17456

Class: Glycan biosynthesis. Proteins placed by automatic annotation (unreviewed entries).

Member: trehalose-phosphatase (EC 3.1.3.12). Genes: SAMN02745161_0571 (A0A1N6DYE1)
  alpha,alpha-trehalose 6-phosphate + H2O = alpha,alpha-trehalose + phosphate [RHEA:23420]
